Glycolysis in Microlunatus phosphovorus NM-1

Class: Carbohydrate degradation. Proteins placed by automatic annotation (unreviewed entries).

Sub-pathway: D-glyceraldehyde 3-phosphate and glycerone phosphate from D-glucose
Step 2 of 4: glucose-6-phosphate isomerase (EC 5.3.1.9). Genes: pgi (MLP_05080, F5XK26)
  alpha-D-glucose 6-phosphate = beta-D-fructose 6-phosphate [RHEA:11816]
Step 3 of 4: diphosphate--fructose-6-phosphate 1-phosphotransferase (EC 2.7.1.90). Genes: pfp (MLP_27810, F5XIC6)
  beta-D-fructose 6-phosphate + diphosphate = beta-D-fructose 1,6-bisphosphate + phosphate + H(+) [RHEA:13613]
Step 4 of 4: fructose-bisphosphate aldolase (EC 4.1.2.13). Genes: fbaA (MLP_06530, F5XKX9)
  beta-D-fructose 1,6-bisphosphate = D-glyceraldehyde 3-phosphate + dihydroxyacetone phosphate [RHEA:14729]

Sub-pathway: D-glyceraldehyde 3-phosphate from glycerone phosphate
Step 1 of 1: triose-phosphate isomerase (EC 5.3.1.1). Genes: MLP_03240 (F5XJ12), tpiA (MLP_14190, F5XQD3)
  D-glyceraldehyde 3-phosphate = dihydroxyacetone phosphate [RHEA:18585]

Sub-pathway: pyruvate from D-glyceraldehyde 3-phosphate
Step 2 of 5: phosphoglycerate kinase (EC 2.7.2.3). Genes: pgk (MLP_14180, F5XQD2)
  (2R)-3-phosphoglycerate + ATP = (2R)-3-phospho-glyceroyl phosphate + ADP [RHEA:14801]
Step 3 of 5: phosphoglycerate mutase (2,3-diphosphoglycerate-dependent) (EC 5.4.2.11); phosphoglycerate mutase (2,3-diphosphoglycerate-independent) (EC 5.4.2.12). Genes: gpm (MLP_47390, F5XF15)
  (2R)-2-phosphoglycerate = (2R)-3-phosphoglycerate [RHEA:15901]
Step 4 of 5: phosphopyruvate hydratase (EC 4.2.1.11). Genes: eno (MLP_44800, F5XTP5)
  (2R)-2-phosphoglycerate = phosphoenolpyruvate + H2O [RHEA:10164]
Step 5 of 5: pyruvate kinase (EC 2.7.1.40). Genes: pyk (MLP_41150, F5XRR6)
  pyruvate + ATP = phosphoenolpyruvate + ADP + H(+) [RHEA:18157]

Not placed at a step:
Other members. Genes: fbaB (MLP_19620, F5XTA4)
